One subsystem of AGORA2 Salmonella bongori N268 08, a genome-scale metabolic model of Salmonella bongori N268 08, version 2.01: 34 reactions and 39 genes.

reaction | equation | compartment | EC | gene rule | PMID
6-phospho-beta-glucosidase | H2O + Salicin 6-phosphate → 2-(Hydroxymethyl)phenol + D-Glucose 6-phosphate | cytosol | 3.2.1.86 | A464_RS14745 | -
alpha-D-Glucose 6-phosphate ketol-isomerase | D-Glucose 6-phosphate ⇌ beta-D-glucose 6-phosphate | cytosol | 5.3.1.9 | A464_RS20395 | -
beta-D-Glucose 6-phosphate ketol-isomerase | beta-D-glucose 6-phosphate ⇌ D-Fructose 6-phosphate | cytosol | 5.3.1.9 | A464_RS20395 | -
Phosphofructokinase | ATP + D-Fructose 6-phosphate → ADP + D-Fructose 1,6-bisphosphate + H+ | cytosol | 2.7.1.11 | A464_RS06315 or A464_RS19810 | -
Fructose-Bisphosphate Aldolase | D-Fructose 1,6-bisphosphate ⇌ Dihydroxyacetone phosphate + Glyceraldehyde 3-phosphate | cytosol | 4.1.2.13 | A464_RS14880 or A464_RS10920 | -
Triose-Phosphate Isomerase | Dihydroxyacetone phosphate ⇌ Glyceraldehyde 3-phosphate | cytosol | 5.3.1.1 | A464_RS19835 | -
Glyceraldehyde-3-Phosphate Dehydrogenase | Glyceraldehyde 3-phosphate + NAD+ + phosphate ⇌ 3-Phospho-D-glyceroyl phosphate + H+ + NADH | cytosol | 1.2.1.12, 1.2.1.59 | A464_RS06090 | -
Acylphosphatase | 3-Phospho-D-glyceroyl phosphate + H2O → 3-Phospho-D-glycerate + H+ + phosphate | cytosol | 3.6.1.7 | A464_RS04645 | -
Phosphoglycerate Kinase | 3-Phospho-D-glycerate + ATP ⇌ 3-Phospho-D-glyceroyl phosphate + ADP | cytosol | 2.7.2.3 | A464_RS14885 | -
Phosphoglycerate Mutase | D-Glycerate 2-phosphate ⇌ 3-Phospho-D-glycerate | cytosol | 5.4.2.1, 5.4.2.11, 5.4.2.12 | (A464_RS22435 or A464_RS03555) or A464_RS18215 | -
Fructose-Bisphosphatase | D-Fructose 1,6-bisphosphate + H2O → D-Fructose 6-phosphate + phosphate | cytosol | 3.1.3.11 | (A464_RS19855 or A464_RS14930) or A464_RS21440 | -
Glucose-6-Phosphate Isomerase | D-Glucose 6-phosphate ⇌ D-Fructose 6-phosphate | cytosol | 5.3.1.9 | A464_RS20395 | -
phosphoglucomutase | beta D-Glucose 1-phosphate ⇌ beta-D-glucose 6-phosphate | cytosol | 5.4.2.2 | A464_RS08495 | -
Phosphoglucomutase | D-Glucose 1-phosphate ⇌ D-Glucose 6-phosphate | cytosol | 5.4.2.2, 5.4.2.5, 5.4.2.8 | A464_RS03190 | -
Salicin 6 phosphate glucohydrolase | H2O + Salicin 6-phosphate → 2-(Hydroxymethyl)phenol + beta-D-glucose 6-phosphate | cytosol | 3.2.1.86 | A464_RS14745 | -
Arbutin 6-phosphate glucohydrolase | Arbutin 6-phosphate + H2O → D-Glucose 6-phosphate + Hydroquinone | cytosol | 3.2.1.86 | A464_RS14745 | -
Arbutin 6-phosphate glucohydrolase | Arbutin 6-phosphate + H2O → beta-D-glucose 6-phosphate + Hydroquinone | cytosol | 3.2.1.86 | A464_RS14745 | -
Acetyl Coenzyme A Synthetase | Acetate + ATP + CoA → Acetyl-CoA + AMP + Diphosphate | cytosol | 6.2.1.1 | A464_RS20675 | -
pyruvate dehydrogenase (dihydrolipoamide) reversible | S-Acetyldihydrolipoamide + CoA ⇌ Acetyl-CoA + dihydrolipoamide | cytosol | 2.3.1.12 | A464_RS00740 | -
pyruvate dehydrogenase (dihydrolipoamide dehydrogenase) | dihydrolipoamide + NAD+ → H+ + lipoamide + NADH | cytosol | 1.8.1.4 | A464_RS23115 or A464_RS02570 | -
alcohol dehydrogenase (ethanol) | Ethanol + NAD+ ⇌ Acetaldehyde + H+ + NADH | cytosol | 1.1.1.1, 1.1.1.71 | A464_RS08880 or A464_RS08310 or A464_RS06925 or A464_RS21690 or A464_RS18085 or A464_RS07735 | -
Thiamin diphosphate carboxylase | Acetaldehyde + Thiamine diphosphate ⇌ Hydroxy ethyl Thiamin diphosphate | cytosol | - | A464_RS12240 | -
6-phospho-beta-glucosidase | 6-Phospho-beta-D-glucosyl-(1,4)-D-glucose + H2O → D-Glucose 6-phosphate + D-glucose | cytosol | 3.2.1.86 | A464_RS14745 | -
aldose 1-epimerase (glucose), reversible | beta D-glucose ⇌ D-glucose | cytosol | 5.1.3.3 | A464_RS03560 | -
Hexokinase (D-Glucose:ATP) | ATP + D-glucose → ADP + D-Glucose 6-phosphate + H+ | cytosol | 2.7.1.1, 2.7.1.2 | A464_RS12230 | -
Enolase | D-Glycerate 2-phosphate ⇌ H2O + Phosphoenolpyruvate | cytosol | 4.2.1.11 | A464_RS14330 | -
Pyruvate Kinase | ADP + H+ + Phosphoenolpyruvate → ATP + Pyruvate | cytosol | 2.7.1.40 | A464_RS06880 or A464_RS09505 | -
L-Lactate Dehydrogenase | L-lactate + NAD+ ⇌ H+ + NADH + Pyruvate | cytosol | 1.1.1.27 | A464_RS18180 | -
phosphoenolpyruvate synthase | ATP + H2O + Pyruvate → AMP + 2 H+ + Phosphoenolpyruvate + phosphate | cytosol | 2.7.9.2 | A464_RS06805 | -
fructose-1-phosphate kinase | ATP + D-Fructose 1-phosphate → ADP + D-Fructose 1,6-bisphosphate + H+ | cytosol | 2.7.1.56 | A464_RS11245 and unknown gene | -
Glucose-1-phosphatase, irreversible | D-Glucose 1-phosphate + H2O → D-glucose + phosphate | cytosol | - | A464_RS05175 | -
glucose-1-phosphate adenylyltransferase | ATP + D-Glucose 1-phosphate + H+ → ADP alpha-D-glucoside(2-) + Diphosphate | cytosol | 2.7.7.27 | A464_RS17380 and unknown gene | -
ATPD-glucose 6-phosphotransferase | ATP + beta D-glucose → ADP + beta-D-glucose 6-phosphate + H+ | cytosol | 2.7.1.1 | A464_RS12230 | -
Phosphofructokinase | ATP + D-Tagatose 6-phosphate → ADP + H+ + D-Tagatose 1,6-biphosphate | cytosol | 2.7.1.11 | (unknown gene and A464_RS11245) or A464_RS19810 | -

Genes: A464_RS14745, A464_RS20675, A464_RS04645, A464_RS08880, A464_RS08310, A464_RS06925, A464_RS21690, A464_RS18085, A464_RS07735, A464_RS14330, A464_RS14880, A464_RS10920, A464_RS19855, A464_RS14930, A464_RS21440, A464_RS11245, A464_RS05175, A464_RS20395, A464_RS03560, A464_RS06090, A464_RS17380, A464_RS12230, A464_RS18180, A464_RS00740, A464_RS23115, A464_RS02570, A464_RS06315, A464_RS19810, A464_RS14885, A464_RS22435, A464_RS03555, A464_RS18215, A464_RS03190, A464_RS08495, A464_RS06805, A464_RS06880, A464_RS09505, A464_RS12240, A464_RS19835

Subsystem: Glycolysis/gluconeogenesis